MapMan bin: Enzyme classification > EC_1 oxidoreductases > EC_1.3 oxidoreductase acting on CH-CH group of donor
Species: Aquilegia oxysepala
Database: MapMan bin assignment (PLAZA 5.0)
Identifier: 50.1.3
Parent bin: Enzyme classification > EC_1 oxidoreductases

Genes assigned to this bin (29):
Aqoxy7G00517, Aqoxy6G01145, Aqoxy2G03673, Aqoxy2G00655, Aqoxy339s001, Aqoxy6G01146, Aqoxy6G01144, Aqoxy1G03738, Aqoxy6G01143, Aqoxy1G01831, Aqoxy5G03466, Aqoxy2G04172, Aqoxy2G03674, Aqoxy6G01354, Aqoxy2G04173, Aqoxy1G00822, Aqoxy2G04175, Aqoxy7G02239, Aqoxy7G00658, Aqoxy1G02110, Aqoxy3G01026, Aqoxy1G01802, Aqoxy2G03676, Aqoxy1G02697, Aqoxy2G03675,
Aqoxy2G00691, Aqoxy7G01434, Aqoxy7G01442, Aqoxy1G01812
